DTDP-L-rhamnose biosynthesis in Compostimonas suwonensis

Class: Carbohydrate biosynthesis. Proteins placed by automatic annotation (unreviewed entries).

Other members. Genes: CLV54_2705 (A0A2M9BUY5)
